Gut microbiome atlas model msp_0442: Steroid hormone biosynthesis
Organism: unclassified Flavonifractor (metagenomic species pangenome msp_0442)
10 reactions.
The model file names no subsystems; reactions are grouped by the subsystem or pathway that their identifiers have in BiGG, VMH, KEGG or MetaCyc, so a group may be only a fragment of its pathway.

1. Testosterone:NAD+ oxidoreductase (rxn01336), EC 1.1.1.51, 1.1.1.63, 1.1.1.239
   NADH + H+ + Androstenedione → NAD + Testosterone  (cytosol)

2. Testosterone:NADP+ 17-oxidoreductase (rxn01338), EC 1.1.1.51, 1.1.1.64
   NADPH + H+ + Androstenedione → NADP + Testosterone  (cytosol)

3. Estradiol-17beta:NAD+ 17-oxidoreductase (rxn01692), EC 1.1.1.51, 1.1.1.62
   NADH + H+ + Estrone → NAD + Estradiol  (cytosol)

4. Estradiol-17beta:NADP+ 17-oxidoreductase (rxn01693), EC 1.1.1.51, 1.1.1.62
   NADPH + H+ + Estrone → NADP + Estradiol  (cytosol)

5. Androst-5-ene-3beta,17beta-diol:NAD+ oxidoreductase (rxn02446), EC 1.1.1.51
   NADH + H+ + DHA → NAD + Androstenediol  (cytosol)

6. Androst-5-ene-3beta,17beta-diol:NADP+ oxidoreductase (rxn02447), EC 1.1.1.51
   NADPH + H+ + DHA → NADP + Androstenediol  (cytosol)

7. Cortolone:NAD+ oxidoreductase (rxn03301), EC 1.1.1.53
   NADH + H+ + Urocortisone → NAD + Cortolone  (cytosol)

8. Cortol:NAD+ oxidoreductase (rxn03304), EC 1.1.1.53
   NADH + H+ + Urocortisol → NAD + Cortol  (cytosol)

9. 3alpha,20alpha,21-Trihydroxy-5beta-pregnane-11-one:NAD+ (rxn03313), EC 1.1.1.53
   NADH + H+ + 5beta-Pregnane-3alpha,21-diol-11,20-dione → NAD + 3alpha,20alpha,21-Trihydroxy-5beta-pregnane-11-one  (cytosol)

10. Pregnanediol:NAD+ oxidoreductase (rxn03316), EC 1.1.1.53
   NADH + H+ + 3alpha-Hydroxy-5beta-pregnane-20-one → NAD + Diol  (cytosol)